Clusters of the STRING functional association network
Organism: Nicotiana tabacum

Mixed, incl. Hs1pro-1 N-terminus, and ElonginA binding-protein 1: LOC107792916, LOC107799559, LOC107818296, LOC107819455, LOC107820098, LOC107829634
Mixed, incl. Chalcone--flavonone isomerase, and GTPase activation: LOC107787194, LOC107811089, LOC107825576, LOC107829174, LOC107831563
Fn3-like domain, and Polyamine binding: LOC107759853, LOC107785992, LOC107794696, LOC107798843, LOC107807036, LOC107817015
Proteinase/amylase inhibitor domain superfamily, and Heavy metal binding protein HIPP-like: LOC107804356, LOC107806210, LOC107810714, LOC107816582, NtMCPIa
PADRE domain, and Uncharacterized protein At1g76660-like: LOC107772377, LOC107773577, LOC107781633, LOC107791138, LOC107795249, LOC107806930, LOC107807425, LOC107808244, LOC107809955, LOC107817984, LOC107823349, LOC107824197
Uncharacterized protein At1g76660-like, and PADRE domain: LOC107772377, LOC107773577, LOC107781633, LOC107795249, LOC107823349, LOC107824197
Mixed, incl. Protein of unknown function DUF3339, and Putative nucleotide-diphospho-sugar transferase At1g28695/At4g15970-like: LOC107759072, LOC107759183, LOC107761314, LOC107764703, LOC107768181, LOC107769562, LOC107771973, LOC107772317, LOC107772410, LOC107781281, LOC107782671, LOC107784619, LOC107789941, LOC107791005, LOC107791899, LOC107792470, LOC107792944, LOC107793004, LOC107794101, LOC107798990, LOC107801911, LOC107803264, LOC107804322, LOC107805511, LOC107806200, LOC107806751, LOC107807158, LOC107808768, LOC107808876, LOC107809234, LOC107810739, LOC107810741, LOC107811466, LOC107811635, LOC107814233, LOC107814439, LOC107814981, LOC107816350, LOC107818423, LOC107820899, LOC107822508, LOC107824576, LOC107824642, LOC107825063, LOC107826513, LOC107827907, LOC107828317, LOC107828546, LOC107829609, LOC107831549
Mixed, incl. Protein of unknown function DUF3339, and Transcription factor VOZ1/VOZ2: LOC107759072, LOC107759183, LOC107761314, LOC107764703, LOC107768181, LOC107769562, LOC107771973, LOC107772317, LOC107772410, LOC107781281, LOC107782671, LOC107784619, LOC107789941, LOC107791899, LOC107792470, LOC107792944, LOC107793004, LOC107794101, LOC107798990, LOC107801911, LOC107803264, LOC107804322, LOC107805511, LOC107806200, LOC107806751, LOC107807158, LOC107808876, LOC107809234, LOC107810741, LOC107811466, LOC107811635, LOC107814233, LOC107814439, LOC107814981, LOC107816350, LOC107818423, LOC107820899, LOC107822508, LOC107824576, LOC107825063, LOC107827907, LOC107828317, LOC107828546, LOC107829609, LOC107831549
Mixed, incl. Protein of unknown function DUF3339, and Transcription factor VOZ1/VOZ2: LOC107759072, LOC107759183, LOC107761314, LOC107764703, LOC107768181, LOC107769562, LOC107772317, LOC107772410, LOC107781281, LOC107782671, LOC107784619, LOC107791899, LOC107792470, LOC107793004, LOC107794101, LOC107798990, LOC107801911, LOC107804322, LOC107805511, LOC107806200, LOC107807158, LOC107808876, LOC107809234, LOC107810741, LOC107811466, LOC107811635, LOC107814233, LOC107814981, LOC107816350, LOC107822508, LOC107824576, LOC107827907, LOC107828317, LOC107828546, LOC107829609, LOC107831549
Mixed, incl. Transcription factor VOZ1/VOZ2, and Protein of unknown function DUF3339: LOC107759072, LOC107759183, LOC107761314, LOC107764703, LOC107768181, LOC107769562, LOC107772317, LOC107772410, LOC107781281, LOC107784619, LOC107791899, LOC107792470, LOC107793004, LOC107794101, LOC107805511, LOC107806200, LOC107807158, LOC107808876, LOC107810741, LOC107811466, LOC107811635, LOC107814233, LOC107816350, LOC107822508, LOC107824576, LOC107827907, LOC107828317, LOC107828546, LOC107829609, LOC107831549
Mixed, incl. Transcription factor VOZ1/VOZ2, and Protein of unknown function DUF3339: LOC107761314, LOC107764703, LOC107768181, LOC107769562, LOC107772317, LOC107781281, LOC107784619, LOC107791899, LOC107792470, LOC107805511, LOC107807158, LOC107808876, LOC107810741, LOC107824576, LOC107828317, LOC107831549
Mixed, incl. Transcription factor VOZ1/VOZ2, and Regulation of cell fate determination: LOC107764703, LOC107769562, LOC107772317, LOC107791899, LOC107805511, LOC107808876, LOC107831549
Mixed, incl. Transcription factor VOZ1/VOZ2, and Protein of unknown function (DUF568): LOC107768181, LOC107781281, LOC107784619, LOC107792470, LOC107807158, LOC107810741, LOC107824576
Mixed, incl. Putative nucleotide-diphospho-sugar transferase At1g28695/At4g15970-like, and Transcription factor VOZ1/VOZ2: LOC107759072, LOC107759183, LOC107772410, LOC107793004, LOC107794101, LOC107806200, LOC107811466, LOC107811635, LOC107814233, LOC107816350, LOC107822508, LOC107827907, LOC107828546, LOC107829609
Mixed, incl. 2-methylguanosine metabolic process, and Multifunctional methyltransferase subunit Trm112: LOC107763736, LOC107784057, LOC107786049, LOC107795729, LOC107796501, LOC107806977, LOC107821161
Mixed, incl. Putative nucleotide-diphospho-sugar transferase At1g28695/At4g15970-like, and Response to photooxidative stress: LOC107759072, LOC107772410, LOC107806200, LOC107811466, LOC107829609
Mixed, incl. Transcription factor VOZ1/VOZ2, and P21-Rho-binding domain: LOC107759183, LOC107793004, LOC107814233, LOC107822508, LOC107827907
Mixed, incl. Protein of unknown function (DUF3339), and Methyltransferase type 11: LOC107782671, LOC107798990, LOC107801911, LOC107804322, LOC107809234, LOC107814981
Mixed, incl. BT1 family, and Putative nucleotide-diphospho-sugar transferase At1g28695/At4g15970-like: LOC107789941, LOC107803264, LOC107806751, LOC107814439, LOC107820899
Mixed, incl. Protein of unknown function (DUF3339), and Putative nucleotide-diphospho-sugar transferase At1g28695/At4g15970-like: LOC107791005, LOC107808768, LOC107810739, LOC107824642, LOC107826513
Mixed, incl. Protein of unknown function DUF3339, and Protein plastid transcriptionally active 7: LOC107761193, LOC107763738, LOC107764074, LOC107765006, LOC107765342, LOC107767271, LOC107773522, LOC107774118, LOC107777492, LOC107780460, LOC107784485, LOC107789939, LOC107791998, LOC107797014, LOC107797891, LOC107804997, LOC107807185, LOC107811126, LOC107818858, LOC107823223, LOC107828245
Mostly uncharacterized, incl. Protein plastid transcriptionally active 7, and Thioredoxin-like fold domain-containing protein MRL7/MRL7L: LOC107764074, LOC107765006, LOC107767271, LOC107777492, LOC107780460, LOC107784485, LOC107789939, LOC107791998, LOC107797014, LOC107797891, LOC107811126, LOC107823223, LOC107828245
Mixed, incl. Cation:chloride symporter activity, and Exine: LOC107764074, LOC107765006, LOC107797014, LOC107823223, LOC107828245
Mixed, incl. Protein plastid transcriptionally active 7, and Thioredoxin-like fold domain-containing protein MRL7/MRL7L: LOC107767271, LOC107780460, LOC107784485, LOC107791998, LOC107811126
Mixed, incl. Regulation of double-strand break repair via homologous recombination, and Ceramide transport: LOC107763738, LOC107765342, LOC107773522, LOC107807185, LOC107818858
Mixed, incl. Transcriptional activator, and Protein of unknown function (DUF3339): LOC107773159, LOC107774120, LOC107776972, LOC107782891, LOC107804949, LOC107824749
Mixed, incl. Myeloid leukemia factor, and CRIB domain-containing protein RIC1-like: LOC107762188, LOC107767689, LOC107802727, LOC107814393, LOC107814818
Mixed, incl. Protein BPS1, and Protein of unknown function (DUF3339): LOC107763789, LOC107766868, LOC107766784, LOC107768828, LOC107779469, LOC107781516, LOC107785045, LOC107785356, LOC107786676, LOC107789938, LOC107790157, LOC107795549, LOC107796593, LOC107797724, LOC107800693, LOC107809466, LOC107812080, LOC107817338, LOC107818352, LOC107825815, LOC107826351, LOC107832172
Mixed, incl. Protein BPS1, and Protein of unknown function (DUF3339): LOC107763789, LOC107766868, LOC107766784, LOC107768828, LOC107785045, LOC107785356, LOC107789938, LOC107790157, LOC107796593, LOC107809466, LOC107812080, LOC107817338, LOC107818352, LOC107825815, LOC107826351, LOC107832172
Mixed, incl. Rho termination factor, N-terminal domain superfamily, and Protein BPS1: LOC107763789, LOC107766868, LOC107766784, LOC107768828, LOC107785045, LOC107809466, LOC107812080, LOC107832172
Mixed, incl. Protein BPS1, and Transcriptional repressor, ovate: LOC107785356, LOC107790157, LOC107817338, LOC107825815, LOC107826351
Mixed, incl. Protein BPS1, and Protein kinase C-like, phorbol ester/diacylglycerol-binding domain: LOC107779469, LOC107781516, LOC107786676, LOC107795549, LOC107797724, LOC107800693
Mixed, incl. Protein of unknown function (DUF3339), and BKI1/Probable membrane-associated kinase regulator 1/3/4: LOC107764416, LOC107774117, LOC107780495, LOC107795516, LOC107815666, LOC107831732
Mixed, incl. Myeloid leukemia factor, and Possible catecholamine-binding domain present in a variety of eukaryotic proteins.: LOC107760365, LOC107762315, LOC107766547, LOC107769166, LOC107772537, LOC107774416, LOC107775662, LOC107776964, LOC107778422, LOC107783479, LOC107792990, LOC107793913, LOC107805134, LOC107805839, LOC107806307, LOC107806767, LOC107809495, LOC107812336, LOC107820694, LOC107821753, LOC107827763, LOC107827945
Mixed, incl. Creatine metabolism, and Methyltransferase domain 25: LOC107760784, LOC107765586, LOC107792104, LOC107798125, LOC107805139, LOC107813085
Mixed, incl. Myeloid leukemia factor, and Uncharacterised protein family Ycf33: LOC107760365, LOC107762315, LOC107766547, LOC107772537, LOC107774416, LOC107775662, LOC107783479, LOC107793913, LOC107805134, LOC107805839, LOC107806307, LOC107806767, LOC107812336, LOC107820694, LOC107821753, LOC107827763, LOC107827945
Mixed, incl. Myeloid leukemia factor, and P21-Rho-binding domain: LOC107760365, LOC107772537, LOC107774416, LOC107775662, LOC107805839, LOC107806307, LOC107806767, LOC107827763
Mixed, incl. Uncharacterised protein family Ycf33, and Myeloid leukemia factor: LOC107766547, LOC107783479, LOC107805134, LOC107821753, LOC107827945
Mixed, incl. Myeloid leukemia factor, and FLC EXPRESSOR/FLX-like: LOC107772096, LOC107786609, LOC107795498, LOC107799457, LOC107806539, LOC107816882, LOC107824031
Mixed, incl. Protein kinase C conserved region 1 (C1) domains (Cysteine-rich domains), and Protein of unknown function DUF3339: LOC107766525, LOC107800311, LOC107815977, LOC107821619, LOC107821910
